7-cyano-7-deazaguanine biosynthesis in Streptomyces swartbergensis

Class: Purine metabolism. Proteins placed by automatic annotation (unreviewed entries).

Member: 6-carboxytetrahydropterin synthase (EC 4.1.2.50). Genes: CA983_36390 (A0A243RFF4)
  7,8-dihydroneopterin 3'-triphosphate + H2O = 6-carboxy-5,6,7,8-tetrahydropterin + triphosphate + acetaldehyde + 2 H(+) [RHEA:27966]
